A KEGG organism pathway
Organism: Pelodiscus sinensis (Chinese soft-shelled turtle) (Eukaryotes > Animals > Reptiles > Testudines)
Genes are placed on KEGG's reference pathway by orthology. The organism may not use every step.

## Interactions and regulation (reference wiring, genes placed by orthology)
- Key: -> activation, -| inhibition, => induced expression, =| repressed expression, --- binding, -+- dissociation, ..> indirect effect, -/- lost interaction, ... state change.
- CENPU/CASP3 -> XKR9/XKR6/XKR7
- CENPU/CASP3 -| ATP8A1 group (ATP8A1, ATP8A2, ATP11A, ATP11B, ATP11C)
- XKR9/XKR6/XKR7 --- BSG
- XKR9/XKR6/XKR7 ... Phosphatidylserine
- Phosphatidylserine --- MFGE8; GAS6; PROS1; ADGRB1; 102459053 [TIMD4]; STAB1/STAB2
- MFGE8 --- ITGAV
- ITGAV --- ITGB3/ITGB5
- ITGB3/ITGB5 --- PTK2
- GAS6 --- MERTK; TYRO3
- MERTK -> MAPK1/MAPK3 (indirect effect)
- MAPK1/MAPK3 => PTGS2; ATP2A3 group (ATP2A3, ATP2A1, ATP2A2, 102443570 [ATP2A]) (indirect effect)
- PTGS2 -> Prostaglandin E2 (indirect effect)
- Prostaglandin E2 -> PTGER4
- PTGER4 -> CREB1 (indirect effect)
- ATP2A3 group -| CAMK2D group (CAMK2D, CAMK2G, CAMK2A, CAMK2B) (indirect effect)
- CAMK2D group phosphorylates MAPK14 group (MAPK14, MAPK13, MAPK11, MAPK12)
- MAPK14 group phosphorylates MAPKAPK2
- MAPKAPK2 ... ALOX5 (phosphorylation)
- TYRO3 --- ELMO1
- ELMO1 --- DOCK1/102459389 [DOCK1]
- DOCK1/102459389 [DOCK1] -> RAC1
- RAC1 -> ABCA1
- PROS1 --- MERTK; TYRO3
- ADGRB1 --- ELMO1
- 102459053 [TIMD4] -> RAC1
- STAB1/STAB2 --- GULP1
- GULP1 -> RAC1
- ATP8A1 group --- CDC50A/102444078 [TMEM30]
- ATP8A1 group ... Phosphatidylserine
- ATP --- P2RY2 group (P2RY2, P2RY6, P2RY12, 102456599 [P2RY2])
- UTP --- P2RY2 group
- Sphingosine 1-phosphate --- S1PR1
- S1PR1 -> NFATC2 group (NFATC2, NFATC1, NFATC3, NFATC4)
- NFATC2 group => HIF1A/ARNT
- CX3CL1 --- CX3CR1
- CX3CR1 => MERTK (indirect effect)
- THBS1 --- CD36
- CD36 -> MAP2K1/MAP2K2 (indirect effect)
- MAP2K1/MAP2K2 phosphorylates MAPK1/MAPK3
- ANO6 group (ANO6, ANO3, ANO4, ANO5, ANO9, 102447234 [ANO7]) ... Phosphatidylserine
- CALR3/CALR --- C1QA/C1QB
- C1QA/C1QB --- SCARF1
- SCARF1 --- GULP1
- PECAM1 --- PECAM1
- PECAM1 -> PTPN6
- ADAM17/ADAM10/102461827 [ADAM10] -| MERTK
- MEGF11/MEGF10 --- C1QA/C1QB; GULP1
- 102448662 [SIGLEC10] -> PTPN6; PTPN11/102443910 [PTPN11]
- JAK2 phosphorylates MAPK1/MAPK3
- MAPK1/MAPK3 -> CEBPB
- CEBPB => PPARG
- PPARG --- RXRA
- PPARG => MERTK; GAS6; MFGE8; CD36
- CRKL/CRK/102456320 [CRK] -> DOCK1/102459389 [DOCK1] (binding/association)
- RAB5A/RAB5B/RAB5C --- TGFBRAP1 group (TGFBRAP1, VPS8, VPS11, VPS16, VPS18, VPS33A, 102444442 [VPS11])
- DUSP7 group (DUSP7, DUSP4, DUSP8, DUSP5, DUSP16) -| MAPK1/MAPK3
- NAD+ -> SIRT1
- SIRT1 -> PBX1
- PBX1 => IL10/102453958 [IL10]
- SLC66A1/SLC66A1L ... L-Arginine
- VPS11 group (VPS11, VPS16, VPS18, VPS33A, VPS39, VPS41, 102444442 [VPS11]) --- RAB7A/RAB7B
- LIPA/102457693 [LIPA] -> NR1H3; PPARD/PPARG
- NR1H3 => ABCA1
- PLA2G15 -> PPARD/PPARG

## Genes
- UQCRFS1 (102460102): cytochrome b-c1 complex subunit Rieske, mitochondrial [K00411; EC 7.1.1.8]
- ALOX5 (102462244): arachidonate 5-lipoxygenase [K00461; EC 1.13.11.34]
- 102457693: lysosomal acid lipase/cholesteryl ester hydrolase-like [K01052; EC 3.1.1.13]
- LIPA (102463073): lysosomal acid lipase/cholesteryl ester hydrolase [K01052; EC 3.1.1.13]
- 102454294: caspase-1-like [K01370; EC 3.4.22.36]
- ARG1 (102449673): arginase-1 [K01476; EC 3.5.3.1]
- ARG2 (102454678): LOW QUALITY PROTEIN: arginase-2, mitochondrial [K01476; EC 3.5.3.1]
- ODC1 (102455699): ornithine decarboxylase [K01581; EC 4.1.1.17]
- CENPU (102463409): caspase-3 isoform X4 [K02187; EC 3.4.22.56]
- CASP3 (142818158): caspase-3 [K02187; EC 3.4.22.56]
- PANX1 (102452271): pannexin 1 [K03443]
- PROS1 (102443557): protein S [K03908]
- C1QA (102457446): complement C1q subcomponent subunit A-like isoform X2 [K03986]
- C1QB (102446475): complement C1q subcomponent subunit B [K03987]
- CX3CR1 (102445728): CX3C chemokine receptor 1 [K04192]
- PTGER4 (102464054): prostaglandin E receptor 4 [K04261]
- P2RY2 (102447016): P2Y purinoceptor 2 [K04269]
- 102456599: P2Y purinoceptor 2 [K04269]
- P2RY6 (102448112): P2Y purinoceptor 6 [K04272]
- S1PR1 (102461395): sphingosine 1-phosphate receptor 1 [K04288]
- P2RY12 (102462407): P2Y purinoceptor 12 [K04298]
- MAP2K1 (102443595): dual specificity mitogen-activated protein kinase kinase 1 isoform X1 [K04368; EC 2.7.12.2]
- MAP2K2 (102457075): dual specificity mitogen-activated protein kinase kinase 2 [K04369; EC 2.7.12.2]
- MAPK1 (102453948): mitogen-activated protein kinase 1 [K04371; EC 2.7.11.24]
- MAPK3 (142825561): mitogen-activated protein kinase 3 [K04371; EC 2.7.11.24]
- RAC1 (102455188): ras-related C3 botulinum toxin substrate 1 [K04392]
- 102455743: caspase-7-like [K04397; EC 3.4.22.60]
- CASP7 (102458724): caspase-7 [K04397; EC 3.4.22.60]
- CRKL (102445892): crk-like protein [K04438]
- 102456320: C-crk adapter molecule crk [K04438]
- CRK (102457830): adapter molecule crk isoform X1 [K04438]
- MAPK14 (102448785): mitogen-activated protein kinase 14 isoform X1 [K04441; EC 2.7.11.24]
- MAPK13 (102455939): mitogen-activated protein kinase 13 isoform X1 [K04441; EC 2.7.11.24]
- MAPK11 (102462429): mitogen-activated protein kinase 11 [K04441; EC 2.7.11.24]
- MAPK12 (102462672): mitogen-activated protein kinase 12 isoform X1 [K04441; EC 2.7.11.24]
- MAPKAPK2 (102445709): MAP kinase-activated protein kinase 2 [K04443; EC 2.7.11.1]
- NFATC1 (102452242): nuclear factor of activated T-cells, cytoplasmic 1 isoform X1 [K04446]
- JAK2 (102455115): tyrosine-protein kinase JAK2 isoform X1 [K04447; EC 2.7.10.2]
- DUSP7 (102444390): dual specificity protein phosphatase 7 [K04459; EC 3.1.3.16, 3.1.3.48]
- DUSP4 (102447187): dual specificity protein phosphatase 4 [K04459; EC 3.1.3.16, 3.1.3.48]
- DUSP8 (102449249): dual specificity protein phosphatase 8 isoform X1 [K04459; EC 3.1.3.16, 3.1.3.48]
- DUSP5 (102449403): dual specificity protein phosphatase 5 [K04459; EC 3.1.3.16, 3.1.3.48]
- DUSP16 (102451801): dual specificity protein phosphatase 16 [K04459; EC 3.1.3.16, 3.1.3.48]
- PPARD (102451957): peroxisome proliferator-activated receptor delta [K04504]
- CAMK2D (102445881): calcium/calmodulin-dependent protein kinase type II subunit delta isoform X2 [K04515; EC 2.7.11.17]
- CAMK2G (102452528): calcium/calmodulin-dependent protein kinase type II subunit gamma isoform X1 [K04515; EC 2.7.11.17]
- CAMK2A (102461772): calcium/calmodulin-dependent protein kinase type II subunit alpha isoform X1 [K04515; EC 2.7.11.17]
- CAMK2B (102463425): calcium/calmodulin-dependent protein kinase (CaM kinase) II [K04515; EC 2.7.11.17]
- ADGRB1 (102446843): adhesion G protein-coupled receptor B1 isoform X3 [K04596]
- SPHK1 (102454103): sphingosine kinase 1 [K04718; EC 2.7.1.91]
- SPHK2 (142823784): sphingosine kinase [K04718; EC 2.7.1.91]
- TYRO3 (102450340): tyrosine-protein kinase receptor TYRO3 isoform X1 [K05116; EC 2.7.10.1]
- MERTK (102448467): tyrosine-protein kinase Mer isoform X3 [K05117; EC 2.7.10.1]
- IL10 (102453719): interleukin-10-like [K05443]
- 102453958: interleukin-10-like [K05443]
- GAS6 (102458848): growth arrest-specific 6 [K05464]
- CX3CL1 (102458236): C-X3-C motif chemokine 1 [K05508]
- ABCA1 (102456667): ATP-binding cassette, subfamily A (ABC1), member 1 [K05641]
- PTPN6 (102450493): tyrosine-protein phosphatase non-receptor type 6 isoform X1 [K05697; EC 3.1.3.48]
- PTK2 (102453077): focal adhesion kinase 1 isoform X3 [K05725; EC 2.7.10.2]
- 102443570: P-type Ca2+ transporter type 2A [K05853; EC 7.2.2.10]
- ATP2A3 (102445700): sarcoplasmic/endoplasmic reticulum calcium ATPase 3 isoform X1 [K05853; EC 7.2.2.10]
- ATP2A1 (102460301): sarcoplasmic/endoplasmic reticulum calcium ATPase 1-like [K05853; EC 7.2.2.10]
- ATP2A2 (102461601): sarcoplasmic/endoplasmic reticulum calcium ATPase 2 [K05853; EC 7.2.2.10]
- CREB1 (102450649): cyclic AMP-responsive element-binding protein 1 [K05870]
- ADAM17 (102454376): disintegrin and metalloproteinase domain-containing protein 17 [K06059; EC 3.4.24.86]
- PLA2G15 (102446196): group XV phospholipase A2 [K06129; EC 3.1.1.5]
- CD36 (102452119): platelet glycoprotein 4 isoform X1 [K06259]
- CD47 (102455372): CD47 antigen (Rh-related antigen, integrin-associated signal transducer) [K06266]
- PECAM1 (102444462): platelet/endothelial cell adhesion molecule [K06471]
- ITGAV (102458254): integrin alpha-V [K06487]
- ITGB3 (102444998): LOW QUALITY PROTEIN: integrin beta-3 [K06493]
- BSG (102461411): basigin [K06535]
- ITGB5 (102460733): integrin beta-5 isoform X1 [K06588]
- ADAM10 (102444574): disintegrin and metalloproteinase domain-containing protein 10 isoform X1 [K06704; EC 3.4.24.81]
- 102461827: disintegrin and metalloproteinase domain-containing protein 10-like [K06704; EC 3.4.24.81]
- 102448662: sialic acid binding Ig-like lectin 10 [K06749]
- 102443910: tyrosine-protein phosphatase non-receptor type 11-like [K07293; EC 3.1.3.48]
- PTPN11 (102453333): tyrosine-protein phosphatase non-receptor type 11 [K07293; EC 3.1.3.48]
- SLC2A1 (102461992): MFS transporter, SP family, solute carrier family 2 (facilitated glucose transporter), member 1 [K07299]
- RAB14 (102461544): ras-related protein Rab-14 [K07881]
- RAB5A (102447823): ras-related protein Rab-5A [K07887]
- RAB5B (102460366): ras-related protein Rab-5B [K07888]
- RAB5C (102459749): ras-related protein Rab-5C [K07889]
- RAB7A (102450804): ras-related protein Rab-7a [K07897; EC 3.6.5.2]
- RAB7B (102463296): ras-related protein Rab-7b [K07898]
- RAB17 (102458052): ras-related protein Rab-17 [K07909]
- CALR3 (102447258): calreticulin [K08057]
- CALR (102455911): calreticulin [K08057]
- SLC16A1 (102444363): monocarboxylate transporter 1 [K08179]
- HIF1A (102457736): hypoxia-inducible factor 1-alpha isoform X3 [K08268]
- GPR132 (102453296): G protein-coupled receptor 132 [K08426]
- RXRA (102443949): retinoic acid receptor RXR-alpha isoform X1 [K08524]
- PPARG (102460093): peroxisome proliferator-activated receptor gamma [K08530]
- NR1H3 (102462146): oxysterols receptor LXR-alpha isoform X1 [K08536]
- CPT1A (102449072): carnitine O-palmitoyltransferase 1, liver isoform isoform X1 [K08765; EC 2.3.1.21]
- ARNT (102446386): aryl hydrocarbon receptor nuclear translocator isoform X1 [K09097]
- PBX1 (102458432): pre-B-cell leukemia transcription factor 1 isoform X1 [K09355]
- CEBPB (106732445): CCAAT/enhancer-binding protein beta [K10048]
- CEBPB (106732447): CCAAT/enhancer binding protein (C/EBP), beta [K10048]
- CH25H (102456208): cholesterol 25-hydroxylase [K10223; EC 1.14.99.38]
- SIRT1 (102446525): NAD-dependent protein deacetylase sirtuin-1 [K11411; EC 2.3.1.286]
- PTGS2 (102459102): prostaglandin G/H synthase 2 [K11987; EC 1.14.99.1]
- ELMO1 (102453904): engulfment and cell motility protein 1 isoform X1 [K12366]
- SGK1 (102450219): LOW QUALITY PROTEIN: serine/threonine-protein kinase Sgk1 [K13302; EC 2.7.11.1]
- DOCK1 (102452082): dedicator of cytokinesis protein 1 isoform X1 [K13708]
- 102459389: dedicator of cytokinesis protein 1 [K13708]
- ATP8A1 (102443448): phospholipid-transporting ATPase IA isoform X1 [K14802; EC 7.6.2.1]
- ATP8A2 (102452052): phospholipid-transporting ATPase IB isoform X1 [K14802; EC 7.6.2.1]
- THBS1 (102447926): thrombospondin-1 [K16857]
- MFGE8 (102443725): lactadherin [K17253]
- NFATC2 (102463175): nuclear factor of activated T-cells, cytoplasmic 2 isoform X1 [K17332]
- NFATC3 (102447163): LOW QUALITY PROTEIN: nuclear factor of activated T-cells, cytoplasmic 3 [K17333]
- NFATC4 (102451989): nuclear factor of activated T-cells, cytoplasmic 4 [K17334]
- STAB2 (102453879): stabilin-2 [K19013]
- STAB1 (102443914): stabilin-1 [K19020]
- ANO5 (102448211): anoctamin-5 [K19480]
- ANO3 (102443773): anoctamin-3 [K19498]
- ANO4 (102460202): anoctamin-4 [K19499]
- ANO6 (102463900): anoctamin-6 [K19500]
- 102447234: anoctamin-7 [K19501]
- ANO9 (102450580): anoctamin-9 [K19503]
- TGFBRAP1 (102456259): transforming growth factor-beta receptor-associated protein 1 isoform X1 [K20177]
- VPS8 (102455063): vacuolar protein sorting-associated protein 8 homolog isoform X1 [K20178]
- 102444442: vacuolar protein sorting-associated protein 11 homolog [K20179]
- VPS11 (102462599): vacuolar protein sorting-associated protein 11 homolog isoform X1 [K20179]
- VPS16 (102447969): LOW QUALITY PROTEIN: vacuolar protein sorting-associated protein 16 homolog [K20180]
- VPS18 (102447191): vacuolar protein sorting-associated protein 18 homolog isoform X2 [K20181]
- VPS33A (102447085): vacuolar protein sorting-associated protein 33A [K20182]
- VPS39 (102453017): vam6/Vps39-like protein [K20183]
- VPS41 (102456541): vacuolar protein sorting-associated protein 41 homolog isoform X2 [K20184]
- GULP1 (102454868): PTB domain-containing engulfment adapter protein 1 isoform X1 [K23285]
- SLC66A1 (102455935): solute carrier family 66 (lysosomal lysine-arginine transporter), member 1 [K23678]
- SLC66A1L (102459949): solute carrier family 66 (lysosomal lysine-arginine transporter), member 1 [K23678]
- MEGF11 (102444767): multiple epidermal growth factor-like domains protein 11 [K24068]
- MEGF10 (102459970): multiple epidermal growth factor-like domains protein 10 [K24068]
- SCARF1 (102445330): scavenger receptor class F member 1 [K24318]
- XKR6 (102455561): XK-related protein 4/6/7 [K26811]
- XKR7 (102463752): XK-related protein 4/6/7 [K26811]
- XKR9 (102457729): XK-related protein 9 [K26814]
- ATP11A (102444118): probable phospholipid-transporting ATPase IH isoform X3 [K26934; EC 7.6.2.1]
- ATP11B (102463452): probable phospholipid-transporting ATPase IF isoform X1 [K26934; EC 7.6.2.1]
- ATP11C (102463788): phospholipid-transporting ATPase IG isoform X1 [K26934; EC 7.6.2.1]
- 102444078: cell cycle control protein 50 [K26935]
- CDC50A (102461185): cell cycle control protein 50 [K26935]
- 102459053: T-cell immunoglobulin and mucin domain-containing protein 4 [K26936]

This pathway is Efferocytosis - Pelodiscus sinensis (Chinese soft-shelled turtle).
KEGG pathway pss04148
Class: Cellular Processes > Transport and catabolism
